Organism: Hymenobacter lutimineralis. Proteins placed by automatic annotation (unreviewed entries).

Sub-pathway: UDP from UMP (UMPK route)
Step 1 of 1: UMP kinase (EC 2.7.4.22). Genes: pyrH (FY528_02675, A0A5D6VDS4)
  UMP + ATP = UDP + ADP [RHEA:24400]

Sub-pathway: CTP from UDP
Step 2 of 2: CTP synthase (glutamine hydrolyzing) (EC 6.3.4.2). Genes: pyrG (FY528_19840, A0A5D6USC5)
  UTP + L-glutamine + ATP + H2O = CTP + L-glutamate + ADP + phosphate + 2 H(+) [RHEA:26426]
  L-glutamine + H2O = L-glutamate + NH4(+) [RHEA:15889]
  UTP + NH4(+) + ATP = CTP + ADP + phosphate + 2 H(+) [RHEA:16597]

Pathway: CTP biosynthesis via de novo pathway (pyrimidine metabolism) in Hymenobacter lutimineralis.
